# Butanoate metabolism - Campylobacter iguaniorum
KEGG pathway caj00650
Organism: Campylobacter iguaniorum (Prokaryotes > Bacteria > Campylobacterota > Campylobacter)
Projected from a reference pathway through KEGG orthologs, so not all of it need apply to this organism.
Class: Metabolism > Carbohydrate metabolism

## Reactions
- Succinate <=> Fumarate. Quinone + Succinate <=> Hydroquinone + Fumarate (R02164, EC 1.3.5.1). Catalysed by succinate dehydrogenase flavoprotein subunit: frdA (CIG1485E_0523); succinate dehydrogenase iron-sulfur subunit: frdB (CIG1485E_0522); succinate dehydrogenase subunit C: frdC (CIG1485E_0524).
- Pyruvate => (S)-2-Acetolactate. (S)-2-Acetolactate + CO2 <=> 2 Pyruvate (R00226, EC 2.2.1.6). Catalysed by acetolactate synthase I/II/III large subunit: ilvI (CIG1485E_1059); acetolactate synthase I/III small subunit: ilvH (CIG1485E_1058).
- Pyruvate => Acetyl-CoA. 2 Reduced ferredoxin + Acetyl-CoA + CO2 + 2 H+ <=> 2 Oxidized ferredoxin + Pyruvate + CoA (R01196, EC 1.2.7.1, 1.2.7.11). Catalysed by 2-oxoglutarate/2-oxoacid ferredoxin oxidoreductase subunit alpha: oorA (CIG1485E_0881); 2-oxoglutarate/2-oxoacid ferredoxin oxidoreductase subunit beta: oorB (CIG1485E_0880); pyruvate-ferredoxin/flavodoxin oxidoreductase: por (CIG1485E_0451).
- Succinyl-CoA <=> Succinate. Succinyl-CoA + Acetate <=> Acetyl-CoA + Succinate (R10343, EC 2.8.3.18). Catalysed by succinyl-CoA:acetate CoA-transferase: CIG1485E_1011.
